Organism: Paenibacillus agri. Proteins placed by automatic annotation (unreviewed entries).

Sub-pathway: 4-methyl-5-(2-phosphoethyl)-thiazole from 5-(2-hydroxyethyl)-4-methylthiazole
Step 1 of 1: hydroxyethylthiazole kinase (EC 2.7.1.50). Genes: thiM (HPT30_28460, A0A850EZB7)
  5-(2-hydroxyethyl)-4-methylthiazole + ATP = 4-methyl-5-(2-phosphooxyethyl)-thiazole + ADP + H(+) [RHEA:24212]

Sub-pathway: thiamine phosphate from 4-amino-2-methyl-5-diphosphomethylpyrimidine and 4-methyl-5-(2-phosphoethyl)-thiazole
Step 1 of 1: thiamine phosphate synthase (EC 2.5.1.3). Genes: thiE (HPT30_28450, A0A850EWI2)
  2-(2-carboxy-4-methylthiazol-5-yl)ethyl phosphate + 4-amino-2-methyl-5-(diphosphooxymethyl)pyrimidine + 2 H(+) = thiamine phosphate + CO2 + diphosphate [RHEA:47848]
  4-methyl-5-(2-phosphooxyethyl)-thiazole + 4-amino-2-methyl-5-(diphosphooxymethyl)pyrimidine + H(+) = thiamine phosphate + diphosphate [RHEA:22328]
  2-[(2R,5Z)-2-carboxy-4-methylthiazol-5(2H)-ylidene]ethyl phosphate + 4-amino-2-methyl-5-(diphosphooxymethyl)pyrimidine + 2 H(+) = thiamine phosphate + CO2 + diphosphate [RHEA:47844]

Not placed at a step:
Member: tRNA uracil 4-sulfurtransferase (EC 2.8.1.4). Genes: thiI (HPT30_18720, A0A850EM29)
  [ThiI sulfur-carrier protein]-S-sulfanyl-L-cysteine + a uridine in tRNA + 2 reduced [2Fe-2S]-[ferredoxin] + ATP + H(+) = [ThiI sulfur-carrier protein]-L-cysteine + a 4-thiouridine in tRNA + 2 oxidized [2Fe-2S]-[ferredoxin] + AMP + diphosphate [RHEA:24176]
  [ThiS sulfur-carrier protein]-C-terminal Gly-Gly-AMP + S-sulfanyl-L-cysteinyl-[cysteine desulfurase] + AH2 = [ThiS sulfur-carrier protein]-C-terminal-Gly-aminoethanethioate + L-cysteinyl-[cysteine desulfurase] + A + AMP + 2 H(+) [RHEA:43340]
Member: phosphomethylpyrimidine synthase (EC 4.1.99.17). Genes: thiC (HPT30_11695, A0A850ESR2)
  5-amino-1-(5-phospho-beta-D-ribosyl)imidazole + S-adenosyl-L-methionine = 4-amino-2-methyl-5-(phosphooxymethyl)pyrimidine + CO + 5'-deoxyadenosine + formate + L-methionine + 3 H(+) [RHEA:24840]
Member: thiazole synthase (EC 2.8.1.10). Genes: thiG (HPT30_25305, A0A850ER18)
  [ThiS sulfur-carrier protein]-C-terminal-Gly-aminoethanethioate + 2-iminoacetate + 1-deoxy-D-xylulose 5-phosphate = [ThiS sulfur-carrier protein]-C-terminal Gly-Gly + 2-[(2R,5Z)-2-carboxy-4-methylthiazol-5(2H)-ylidene]ethyl phosphate + 2 H2O + H(+) [RHEA:26297]

Pathway: thiamine diphosphate biosynthesis (cofactor biosynthesis) in Paenibacillus agri.
